Organism: Olea europaea
Source: MapMan bin assignment (PLAZA 5.0)

Genes assigned to this bin (6):
Oeu009476.1, Oeu014527.1, Oeu025613.1, Oeu037761.1, Oeu044779.2, Oeu062899.1

MapMan bin: Protein modification > phosphorylation > protein serine/threonine phosphatase superfamily > PPP Fe-Zn-dependent phosphatase families > PP2A-class  phosphatase complexes > regulatory component B2
Identifier: 18.4.25.1.2.4
Parent bin: Protein modification > phosphorylation > protein serine/threonine phosphatase superfamily > PPP Fe-Zn-dependent phosphatase families > PP2A-class  phosphatase complexes
